# Bosea sp. SL145

Carbohydrate-active enzymes of this genome, by CAZy family (locus or protein name [GenBank protein]).
Taxonomy ID: 2995165
Lineage: cellular organisms; Bacteria; Pseudomonadati; Pseudomonadota; Alphaproteobacteria; Hyphomicrobiales; Alloboseaceae; Allobosea; unclassified Allobosea
Glycoside Hydrolases (GH) in 24 proteins; GlycosylTransferases (GT) in 42 proteins; Carbohydrate Esterases (CE) in 6 proteins; Carbohydrate-Binding Modules (CBM) in 3 proteins

GH2
  OVA23_14115 [WAC30123.1]
GH3
  OVA23_09500 (NagZ) [WAC33598.1]
  OVA23_06925 [WAC32753.1]
GH10
  OVA23_13155 [WAC29958.1]
GH13
  OVA23_07575 (GlgX) [WAC33579.1]
GH19
  OVA23_01330 [WAC31797.1]
GH23
  OVA23_07035 [WAC32772.1]
  OVA23_08680 [WAC33056.1]
  OVA23_08820 [WAC33078.1]
  OVA23_13665 [WAC30043.1]
GH25
  OVA23_09290 [WAC33158.1]
  OVA23_09295 [WAC33159.1]
GH31
  OVA23_14095 [WAC30119.1]
GH77
  OVA23_07540 (MalQ) [WAC32855.1]
GH102
  OVA23_22260 [WAC31505.1]
GH103
  OVA23_03065 [WAC32087.1]
  OVA23_06335 [WAC32652.1]
GH186
  OVA23_02730 [WAC32034.1]
  OVA23_03775 (fragment) [WAC32219.1]
  OVA23_03780 (fragment) [WAC33528.1]
  OVA23_10330 [WAC33329.1]
GHnc
  OVA23_00310 [WAC31619.1]
GT1
  OVA23_01800 (fragment) [WAC31877.1]
  OVA23_01720 [WAC31864.1]
GT2
  OVA23_05980 [WAC33559.1]
  OVA23_15990 [WAC33667.1]
  OVA23_05020 [WAC32419.1]
  OVA23_10680 [WAC33390.1]
  OVA23_05605 (MdoH) [WAC32523.1]
  OVA23_21830 [WAC31433.1]
  OVA23_10835 [WAC33418.1]
  OVA23_10620 [WAC33382.1]
  OVA23_10875 [WAC33426.1]
  OVA23_13145 [WAC29956.1]
GT4
  OVA23_05025 (fragment) [WAC32420.1]
  OVA23_04925 [WAC32400.1]
  OVA23_05585 [WAC32519.1]
  OVA23_05000 (fragment) [WAC32415.1]
  OVA23_01740 (fragment) [WAC31868.1]
  OVA23_01735 (fragment) [WAC31867.1]
  OVA23_02040 [WAC31919.1]
  OVA23_01795 [WAC33513.1]
  OVA23_11230 [WAC33618.1]
  OVA23_05030 (fragment) [WAC32421.1]
  OVA23_04965 [WAC32408.1]
  OVA23_04995 (fragment) [WAC32414.1]
  OVA23_07700 [WAC33581.1]
  OVA23_20560 [WAC31217.1]
  OVA23_20545 [WAC31214.1]
  OVA23_20565 [WAC31218.1]
  OVA23_13305 [WAC29985.1]
GT5
  OVA23_07555 (GlgA) [WAC32858.1]
GT19
  OVA23_11795 (LpxB) [WAC29734.1]
GT20
  OVA23_17515 [WAC30697.1]
GT21
  OVA23_16045 [WAC30455.1]
GT28
  OVA23_07100 (MurG) [WAC32782.1]
GT30
  OVA23_16770 [WAC30574.1]
GT35
  OVA23_07585 [WAC32863.1]
GT51
  OVA23_03170 (MtgA) [WAC32106.1]
  OVA23_02145 (PbpC) [WAC33517.1]
  OVA23_15885 [WAC30429.1]
GT119
  OVA23_07095 [WAC32781.1]
GTnc
  OVA23_20555 [WAC31216.1]
  OVA23_13135 [WAC29954.1]
CE4
  OVA23_12835 [WAC33637.1]
  OVA23_07610 (PuuE) [WAC32867.1]
  OVA23_12840 (fragment) [WAC29902.1]
  OVA23_12845 (fragment) [WAC29903.1]
  OVA23_12865 [WAC29907.1]
CE11
  OVA23_07130 (LpxC) [WAC32787.1]
CBM48+GH13
  OVA23_07545 (GlgB) [WAC32856.1]
  OVA23_07560 (GlgX) [WAC32859.1]
CBM50
  OVA23_09550 [WAC33199.1]